Organism: Desulfotomaculum copahuensis. Proteins placed by automatic annotation (unreviewed entries).

Sub-pathway: 2-amino-4-hydroxy-6-hydroxymethyl-7,8-dihydropteridine diphosphate from 7,8-dihydroneopterin triphosphate
Step 3 of 4: dihydroneopterin aldolase (EC 4.1.2.25). Genes: A6M21_13250 (A0A1B7LCU6)
  7,8-dihydroneopterin = 6-hydroxymethyl-7,8-dihydropterin + glycolaldehyde [RHEA:10540]
Step 4 of 4: 2-amino-4-hydroxy-6-hydroxymethyldihydropteridine diphosphokinase (EC 2.7.6.3). Genes: A6M21_13260 (A0A1B7LCP6)
  6-hydroxymethyl-7,8-dihydropterin + ATP = (7,8-dihydropterin-6-yl)methyl diphosphate + AMP + H(+) [RHEA:11412]

Sub-pathway: 7,8-dihydrofolate from 2-amino-4-hydroxy-6-hydroxymethyl-7,8-dihydropteridine diphosphate and 4-aminobenzoate
Step 1 of 2: dihydropteroate synthase (EC 2.5.1.15). Genes: A6M21_13245 (A0A1B7LCQ2)
  (7,8-dihydropterin-6-yl)methyl diphosphate + 4-aminobenzoate = 7,8-dihydropteroate + diphosphate [RHEA:19949]

Pathway: tetrahydrofolate biosynthesis (cofactor biosynthesis) in Desulfotomaculum copahuensis.
